L-tryptophan biosynthesis in Xanthomonas campestris pv. campestris str. ATCC 33913

Class: Amino-acid biosynthesis. Proteins placed by automatic annotation (unreviewed entries).

Sub-pathway: L-tryptophan from chorismate
Step 1 of 5: anthranilate synthase (EC 4.1.3.27). Genes: trpE (XCC0459, Q8PD81)
  chorismate + L-glutamine = anthranilate + pyruvate + L-glutamate + H(+) [RHEA:21732]
